Exchange and demand reactions in Rappaport israeli B08008
Subsystem of EMBL GEMs Rappaport israeli B08008, a genome-scale metabolic model of Rappaport israeli B08008. It holds 128 reactions.

Boundary reactions, extracellular space, both ways: D-Glucose; H2O; Meso-2,6-Diaminoheptanedioate; H+; 2-Phosphoglycolate; D-Glycerate 2-phosphate; L-Leucine; 3-Oxoadipate; L-alanine-D-glutamate-meso-2,6-diaminoheptanedioate; 3-Phospho-D-glycerate; L-Alanine; 4-Hydroxy-L-threonine; Chloride; 5-Dehydro-D-gluconate; Acetoacetate; Acetate; Choline; N-Acetyl-D-mannosamine; Cis-Aconitate; Phosphate; Riboflavin; Adenosine; Ammonium; Agmatine; D-Alanyl-D-alanine; L-Asparagine; D-Alanine; L-Glutamine; L-Arginine; Cys-Gly; N-Acetyl-D-glucosamine(anhydrous)N-Acetylmuramic acid; D Arabinose; Fe3+; L-Lysine; L-Aspartate; Potassium; Cellobiose; Methanol; Butyrate (n-C4:0); Benzoate; Calcium; Citrate; L-Citrulline; Magnesium; Mn2+; Co2+; Zinc; Succinate; Formate; Cold adapted KDO(2)-lipid (A); Oxalate; CO2; Coenzyme A; Cu2+; O2; L-Cystathionine; Cytidine; Deoxyadenosine; Deoxycytidine; D-Lactate; Deoxyribose; Deoxyuridine; 1-deoxy-D-xylulose; Ethanolamine; Ethanol; H2; D-Fructose 6-phosphate; Fe2+; Enterochelin; Fe-enterobactin; Formamide; D-Fructose; D-Glucose 1-phosphate; Sn-Glycero-3-phosphoethanolamine; D-Glucose 6-phosphate; Alpha-D-Galactose 1-phosphate; D-Galactose; D-Glucosamine 6-phosphate; D-Gluconate; D Gluconate; D-Glucuronate; D-Glutamate; Glycerol 3-phosphate; D-Glyceraldehyde; Glycine betaine; Glycolate; Glycerol; Guanine; Hydrogen sulfide; Protoheme; 4-Hydroxyphenylacetate; Hypoxanthine; Isocitrate; L-Idonate; L-Isoleucine; KDO(2)-lipid IV(A); L-alanine-L-glutamate; KDO(2)-lipid (A); L-Lactate; D-Mannose 6-phosphate; Melibiose; L-Methionine; Nicotinate; Nitrite; Nitrate; Uridine; Oxaloacetate; Phenylacetic acid; Phthiocerol dimycocerosate A (Mtb); Propionate (n-C3:0); Putrescine; Pyruvate; Sulfate; L-Valine; Raffinose; Spermidine; Urea; Sulfoacetate; Tetrathionate; Thiamin; Thymidine; Toluene; Thiosulfate; Vanillin; Vanillate; D-Xylose.

Boundary reactions, cytosol, leaves the system: 5'-deoxyribose; 4-hydroxy-5-methyl-3(2H)-furanone.